A KEGG organism pathway
Organism: Phenylobacterium montanum (Prokaryotes > Bacteria > Alphaproteobacteria > Phenylobacterium)
Genes are placed on KEGG's reference pathway by orthology. The organism may not use every step.

## Reactions
- Geranylgeranyl diphosphate => Prephytoene diphosphate. 2 Geranylgeranyl diphosphate <=> Diphosphate + Prephytoene diphosphate (R02065, EC 2.5.1.32). Catalysed by 15-cis-phytoene synthase: KCG34_23570.
- Prephytoene diphosphate => 15-cis-Phytoene. Prephytoene diphosphate <=> Diphosphate + 15-cis-Phytoene (R04218, EC 2.5.1.32). Catalysed by 15-cis-phytoene synthase: KCG34_23570.
- Prephytoene diphosphate => 15-cis-Phytoene. Prephytoene diphosphate <=> all-trans-Phytoene + Diphosphate (R07270, EC 2.5.1.32). Catalysed by 15-cis-phytoene synthase: KCG34_23570.

This pathway is Carotenoid biosynthesis - Phenylobacterium montanum.
KEGG pathway caul00906
Class: Metabolism > Metabolism of terpenoids and polyketides
